Lipoprotein biosynthesis (signal peptide cleavage) in Vreelandella nigrificans

Class: Protein modification. Proteins placed by automatic annotation (unreviewed entries).

Other members. Genes: lspA (CPA45_16870, A0A2A4HHZ7)
